Organism: Hymenobacter arizonensis. Proteins placed by automatic annotation (unreviewed entries).

Sub-pathway: L-lysine from L-alpha-aminoadipate (fungal route)
Step 3 of 3: saccharopine dehydrogenase (NAD(+), L-lysine-forming) (EC 1.5.1.7). Genes: SAMN04515668_1389 (A0A1I5WMF7)
  L-saccharopine + NAD(+) + H2O = L-lysine + 2-oxoglutarate + NADH + H(+) [RHEA:12440]

Pathway: L-lysine biosynthesis via AAA pathway (amino-acid biosynthesis) in Hymenobacter arizonensis.
